EMBL GEMs Olivibacter sitiensis DSM 17696: Glycine, serine, alanine, and threonine metabolism
Organism: Olivibacter sitiensis DSM 17696
4 reactions and 4 genes.
The model file names no subsystems; reactions are grouped by the subsystem or pathway that their identifiers have in BiGG, VMH, KEGG or MetaCyc, so a group may be only a fragment of its pathway.

1. Glycine C acetyltransferase  irreversible (GLYATi), EC 2.3.1.37
   L-2-Amino-3-oxobutanoate + Coenzyme A → Acetyl-CoA + Glycine  (cytosol)
   Genes: WP_028296029.1

2. HSDx, EC 1.1.1.3
   L-Homoserine + Nicotinamide adenine dinucleotide ⇌ L-Aspartate 4-semialdehyde + H+ + Nicotinamide adenine dinucleotide - reduced  (cytosol)
   Genes: WP_028297811.1

3. L-allo-Threonine Aldolase (THRA2i), EC 4.1.2.5
   L-Allo-threonine → Acetaldehyde + Glycine  (cytosol)
   Genes: WP_028296354.1 or WP_028298432.1

4. Threonine aldolase (THRAi), EC 4.1.2.5
   L-Threonine → Acetaldehyde + Glycine  (cytosol)
   Genes: WP_028296354.1 or WP_028298432.1

Genes: WP_028296029.1, WP_028297811.1, WP_028296354.1, WP_028298432.1